A KEGG organism pathway
Organism: Puma concolor (puma) (Eukaryotes > Animals > Mammals > Carnivora)
The steps and any description are KEGG's general ones. This genome's genes are matched to them by orthology.

[Interactions and regulation (reference wiring, genes placed by orthology)]
  L-Adrenaline activates ADRB2/ADRB3.
  ADRB2/ADRB3 activates GNAS/112869430 [GNAS].
  GNAS/112869430 [GNAS] activates ADCY5/ADCY6.
  ADCY5/ADCY6 activates 3',5'-Cyclic AMP.
  3',5'-Cyclic AMP activates PRKACA/PRKACB.
  PRKACA/PRKACB activates CREB1 and KCNMA1.
  CREB1 induces expression of REN.
  L-Noradrenaline activates ADRB2/ADRB3.
  Prostaglandin E2 activates PTGER2/PTGER4.
  PTGER2/PTGER4 activates GNAS/112869430 [GNAS].
  Adenosine activates 112857717 [ADORA1].
  112857717 [ADORA1] activates GNAI2/GNAI1/GNAI3.
  GNAI2/GNAI1/GNAI3 inhibits ADCY5/ADCY6.
  ADCYAP1 activates ADCYAP1R1.
  ADCYAP1R1 activates GNAS/112869430 [GNAS].
  AQP1 indirectly activates PTGER2/PTGER4.
  Calcium cation inhibits ADCY5/ADCY6.
  EDN1/EDN2 activates EDNRA.
  EDNRA activates 112868673 [GNAQ].
  EDNRA inhibits KCNJ2.
  112868673 [GNAQ] activates PLCB3 group (PLCB3, PLCB2, PLCB4, PLCB1).
  PLCB3 group activates D-myo-Inositol 1,4,5-trisphosphate.
  D-myo-Inositol 1,4,5-trisphosphate activates ITPR1/ITPR2/ITPR3.
  AGTR1 activates Angiotensin II.
  AGTR1 activates 112868673 [GNAQ].
  Calcium cation activates PDE1A/PDE1C/PDE1B and CALM3 group (CALM3, CALM1, CALML4, CALM2, 112867219 [CALM], 112867742 [CALM]).
  CALM3 group activates PPP3CB group (PPP3CB, PPP3CA, PPP3CC, PPP3R2, PPP3R1).
  Nitric oxide activates GUCY1A1/GUCY1B1/112860827 [GUCY1B].
  GUCY1A1/GUCY1B1/112860827 [GUCY1B] activates 3',5'-Cyclic GMP.
  3',5'-Cyclic GMP inhibits PDE3A/PDE3B.
  NPPA activates NPR1.
  NPR1 activates 3',5'-Cyclic GMP.

[Genes]
  112864456: LOW QUALITY PROTEIN: angiotensin-converting enzyme-like protein Ace3 [K01283; EC 3.4.15.1]
  ACE (112864597): angiotensin-converting enzyme-like isoform X1 [K01283; EC 3.4.15.1]
  CTSB (112858176): cathepsin B [K01363; EC 3.4.22.1]
  REN (112857816): renin [K01380; EC 3.4.23.15]
  CALM3 (112850749): calmodulin-3 [K02183]
  CALM1 (112856098): calmodulin-like [K02183]
  CALML4 (112856351): LOW QUALITY PROTEIN: calmodulin-like protein 4 [K02183]
  112867219: calmodulin-like protein 3 [K02183]
  112867742: calmodulin-like [K02183]
  CALM2 (112868964): calmodulin-2 [K02183]
  ADRB2 (112861314): beta-2 adrenergic receptor [K04142]
  ADRB3 (112858503): beta-3 adrenergic receptor [K04143]
  AGTR1 (112849615): type-1 angiotensin II receptor [K04166]
  EDNRA (112858109): endothelin-1 receptor isoform X1 [K04197]
  PTGER2 (112856234): prostaglandin E2 receptor EP2 subtype [K04259]
  PTGER4 (112861738): prostaglandin E2 receptor EP4 subtype [K04261]
  112857717: adenosine receptor A1 [K04265]
  PRKACA (112852313): cAMP-dependent protein kinase catalytic subunit alpha [K04345; EC 2.7.11.11]
  PRKACB (112871920): cAMP-dependent protein kinase catalytic subunit beta isoform X1 [K04345; EC 2.7.11.11]
  PPP3CB (112854258): serine/threonine-protein phosphatase 2B catalytic subunit beta isoform isoform X1 [K04348; EC 3.1.3.16]
  PPP3CA (112858792): serine/threonine-protein phosphatase 2B catalytic subunit alpha isoform [K04348; EC 3.1.3.16]
  PPP3CC (112869884): serine/threonine-protein phosphatase 2B catalytic subunit gamma isoform [K04348; EC 3.1.3.16]
  ADCYAP1R1 (112867040): pituitary adenylate cyclase-activating polypeptide type I receptor isoform X1 [K04587]
  GNAI2 (112852602): guanine nucleotide-binding protein G(i) subunit alpha-2 [K04630]
  GNAI1 (112866857): guanine nucleotide-binding protein G(i) subunit alpha-1 [K04630]
  GNAI3 (112872095): guanine nucleotide-binding protein G(k) subunit alpha [K04630]
  GNAS (112869078): guanine nucleotide-binding protein G(s) subunit alpha-like [K04632]
  112869430: neuroendocrine secretory protein 55 [K04632]
  112868673: guanine nucleotide-binding protein G(q) subunit alpha isoform X1 [K04634]
  CACNA1C (112867221): voltage-dependent L-type calcium channel subunit alpha-1C [K04850]
  CACNA1D (112852481): voltage-dependent L-type calcium channel subunit alpha-1D [K04851]
  CACNA1F (112871144): voltage-dependent L-type calcium channel subunit alpha-1F isoform X1 [K04853]
  CACNA1S (112857700): LOW QUALITY PROTEIN: voltage-dependent L-type calcium channel subunit alpha-1S [K04857]
  KCNMA1 (112854602): potassium large conductance calcium-activated channel subfamily M alpha member 1 [K04936]
  ITPR1 (112858201): inositol 1,4,5-trisphosphate receptor type 1 isoform X1 [K04958]
  ITPR2 (112867360): inositol 1,4,5-trisphosphate receptor type 2 [K04959]
  ITPR3 (112862849): inositol 1,4,5-trisphosphate receptor type 3 [K04960]
  KCNJ2 (112864652): potassium inwardly-rectifying channel subfamily J member 2 [K04996]
  CLCA1 (112871629): calcium-activated chloride channel regulator 1 [K05027]
  CLCA2 (112864192): calcium-activated chloride channel regulator 2 [K05028]
  CLCA4 (112864200): calcium-activated chloride channel regulator 3/4 [K05030]
  112864207: calcium-activated chloride channel regulator 3/4 [K05030]
  ADCYAP1 (112868404): pituitary adenylate cyclase-activating polypeptide [K05262]
  PLCB3 (112851908): LOW QUALITY PROTEIN: 1-phosphatidylinositol 4,5-bisphosphate phosphodiesterase beta-3 [K05858; EC 3.1.4.11]
  PLCB2 (112855622): 1-phosphatidylinositol 4,5-bisphosphate phosphodiesterase beta-2 [K05858; EC 3.1.4.11]
  PLCB4 (112869362): 1-phosphatidylinositol 4,5-bisphosphate phosphodiesterase beta-4 [K05858; EC 3.1.4.11]
  PLCB1 (112869587): 1-phosphatidylinositol 4,5-bisphosphate phosphodiesterase beta-1 [K05858; EC 3.1.4.11]
  CREB1 (112848555): cyclic AMP-responsive element-binding protein 1 isoform X1 [K05870]
  PPP3R2 (112861555): calcineurin subunit B type 2 [K06268]
  PPP3R1 (112869328): calcineurin subunit B type 1 [K06268]
  ADCY5 (112849881): adenylate cyclase type 5 [K08045; EC 4.6.1.1]
  ADCY6 (112867731): adenylate cyclase type 6 [K08046; EC 4.6.1.1]
  AGT (112851576): LOW QUALITY PROTEIN: angiotensinogen [K09821]
  AQP1 (112866533): aquaporin-1 [K09864]
  GUCY1A1 (112858479): guanylate cyclase soluble subunit alpha-1 [K12318; EC 4.6.1.2]
  GUCY1B1 (112859001): guanylate cyclase soluble subunit beta-1 [K12319; EC 4.6.1.2]
  112860827: guanylate cyclase soluble subunit beta-2-like [K12319; EC 4.6.1.2]
  NPR1 (112851728): atrial natriuretic peptide receptor 1 [K12323; EC 4.6.1.2]
  NPPA (112861584): natriuretic peptides A [K12334]
  PDE3B (112865644): cGMP-inhibited 3',5'-cyclic phosphodiesterase B [K13296; EC 3.1.4.17]
  PDE1A (112848945): calcium/calmodulin-dependent 3',5'-cyclic nucleotide phosphodiesterase 1A isoform X1 [K13755; EC 3.1.4.17]
  PDE1C (112866565): calcium/calmodulin-dependent 3',5'-cyclic nucleotide phosphodiesterase 1C isoform X1 [K13755; EC 3.1.4.17]
  PDE1B (112867441): calcium/calmodulin-dependent 3',5'-cyclic nucleotide phosphodiesterase 1B [K13755; EC 3.1.4.17]
  ORAI1 (112870113): calcium release-activated calcium channel protein 1 [K16056]
  EDN1 (112853681): endothelin-1 [K16366]
  EDN2 (112863297): endothelin-2 [K16367]
  PDE3A (112867325): cGMP-inhibited 3',5'-cyclic phosphodiesterase A [K19021; EC 3.1.4.17]
  PRKG2 (112858125): cGMP-dependent protein kinase 2 [K19477; EC 2.7.11.12]

This pathway is Renin secretion - Puma concolor (puma).
KEGG pathway pcoo04924
Class: Organismal Systems > Endocrine system
